One subsystem of Path2Models BMID000000141103, a genome-scale metabolic model of Tribolium castaneum: 2 reactions and 4 genes.
The model assigns no subsystems; reactions are grouped by the KEGG pathway of their KEGG reaction, so a group may be only a fragment of its pathway. Arrows are two-way because the pipeline did not curate directions.

- H(+) + CMP + Diacylglyceryl-2-aminoethylphosphonate <-> 1,2-diacyl-sn-glycerol + CMP-2-aminoethylphosphonate in the intracellular. CMP-2-aminoethylphosphonate:1,2-diacylglycerol ethanolaminephosphotransferase (EC 2.7.8.1), encoded by bbc or LOC663101.
- H(+) + diphosphate(3-) + CMP-2-aminoethylphosphonate <-> (2-aminoethyl)phosphonic acid zwitterion + CTP(3-) in the intracellular. CTP:ethanolamine-phosphate cytidylyltransferase (EC 2.7.7.14), encoded by Pect or LOC661364.

Genes: Pect, LOC661364, bbc, LOC663101

Subsystem: Phosphonate and phosphinate metabolism